NAD phosphorylation and transhydrogenation

Organism: Rhodobacter sphaeroides 2.4.1
Source: GCF_000012905Cyc 28.1 (computationally predicted pathway/genome database)

Identifier: NADPHOS-DEPHOS-PWY-1
Pathway class: NAD Metabolism
Evidence: computational

Reaction steps:
1. NAD+ + ATP => H+ + NADP+ + ADP (EC 2.7.1.23; NAD-KIN-RXN)
   enzyme: putative inorganic polyphosphate/ATP-NAD kinase, encoded by ppnk (RSP_0825)
2. NADP+ [in] + NADH [in] + H+ [out] <=> NADPH [in] + NAD+ [in] + H+ [in] (EC 7.1.1.1; TRANS-RXN0-277)
   enzyme: Pyridine nucleotide transhydrogenase, encoded by pntA (RSP_0240) + PntB (RSP_0239)

Genes (3): ppnk, pntA, PntB
